Glycine, serine, alanine, and threonine metabolism in Reichenbachiella faecimaris DSM 26133
Subsystem of EMBL GEMs Reichenbachiella faecimaris DSM 26133, a genome-scale metabolic model of Reichenbachiella faecimaris DSM 26133. It holds 3 reactions and 2 genes.
The model file names no subsystems; reactions are grouped by the subsystem or pathway that their identifiers have in BiGG, VMH, KEGG or MetaCyc, so a group may be only a fragment of its pathway.

1. Glycine C acetyltransferase  irreversible (GLYATi), EC 2.3.1.37
   L-2-Amino-3-oxobutanoate + Coenzyme A → Acetyl-CoA + Glycine  (cytosol)
   Genes: WP_084372572.1

2. L-allo-Threonine Aldolase (THRA2i), EC 4.1.2.5
   L-Allo-threonine → Acetaldehyde + Glycine  (cytosol)
   Genes: WP_084373455.1

3. Threonine aldolase (THRAi), EC 4.1.2.5
   L-Threonine → Acetaldehyde + Glycine  (cytosol)
   Genes: WP_084373455.1

Genes: WP_084372572.1, WP_084373455.1